Protein lipoylation via exogenous pathway in Bremerella cremea

Class: Protein modification. Proteins placed by automatic annotation (unreviewed entries).

Other members. Genes: DTL42_07820 (A0A368KSV8)
